# Pinene, camphor and geraniol degradation - Psychrobacter urativorans
KEGG pathway pur00907
Organism: Psychrobacter urativorans (Prokaryotes > Bacteria > other Gammaproteobacteria > Psychrobacter)
Projected from a reference pathway through KEGG orthologs, so not all of it need apply to this organism.
Class: Metabolism > Metabolism of terpenoids and polyketides

[Reactions]
7-Methyl-3-oxo-6-octenoyl-CoA => 5-Methylhex-4-enoyl-CoA. 7-Methyl-3-oxo-6-octenoyl-CoA + CoA <=> 5-Methylhex-4-enoyl-CoA + Acetyl-CoA (R08091, EC 2.3.1.16). Catalysed by acetyl-CoA acyltransferase: fadA (AOC03_05155).
(2E)-5-Methylhexa-2,4-dienoyl-CoA => 3-Hydroxy-5-methylhex-4-enoyl-CoA. (2E)-5-Methylhexa-2,4-dienoyl-CoA + H2O <=> 3-Hydroxy-5-methylhex-4-enoyl-CoA (R08093, EC 4.2.1.17). Catalysed by 3-hydroxyacyl-CoA dehydrogenase / enoyl-CoA hydratase / 3-hydroxybutyryl-CoA epimerase / enoyl-CoA isomerase: fadB (AOC03_05160).
3-Hydroxy-5-methylhex-4-enoyl-CoA => 5-Methyl-3-oxo-4-hexenoyl-CoA. 3-Hydroxy-5-methylhex-4-enoyl-CoA + NAD+ <=> 5-Methyl-3-oxo-4-hexenoyl-CoA + NADH + H+ (R08094, EC 1.1.1.35). Catalysed by 3-hydroxyacyl-CoA dehydrogenase / enoyl-CoA hydratase / 3-hydroxybutyryl-CoA epimerase / enoyl-CoA isomerase: fadB.
5-Methyl-3-oxo-4-hexenoyl-CoA => 3-Methylcrotonyl-CoA. 5-Methyl-3-oxo-4-hexenoyl-CoA + CoA <=> 3-Methylcrotonyl-CoA + Acetyl-CoA (R08095, EC 2.3.1.16). Catalysed by acetyl-CoA acyltransferase: fadA.
cis-2-Methyl-5-isopropylhexa-2,5-dienoyl-CoA => 3-Hydroxy-2,6-dimethyl-5-methylene-heptanoyl-CoA. cis-2-Methyl-5-isopropylhexa-2,5-dienoyl-CoA + H2O <=> 3-Hydroxy-2,6-dimethyl-5-methylene-heptanoyl-CoA (R06411, EC 4.2.1.17). Catalysed by 3-hydroxyacyl-CoA dehydrogenase / enoyl-CoA hydratase / 3-hydroxybutyryl-CoA epimerase / enoyl-CoA isomerase: fadB.
trans-2-Methyl-5-isopropylhexa-2,5-dienoyl-CoA => 3-Hydroxy-2,6-dimethyl-5-methylene-heptanoyl-CoA. trans-2-Methyl-5-isopropylhexa-2,5-dienoyl-CoA + H2O <=> 3-Hydroxy-2,6-dimethyl-5-methylene-heptanoyl-CoA (R06412, EC 4.2.1.17). Catalysed by 3-hydroxyacyl-CoA dehydrogenase / enoyl-CoA hydratase / 3-hydroxybutyryl-CoA epimerase / enoyl-CoA isomerase: fadB.
